Pentose phosphate pathway in Sphaerisporangium album

Class: Carbohydrate degradation. Proteins placed by automatic annotation (unreviewed entries).

Sub-pathway: D-glyceraldehyde 3-phosphate and beta-D-fructose 6-phosphate from D-ribose 5-phosphate and D-xylulose 5-phosphate (non-oxidative stage)
Step 2 of 3: transaldolase (EC 2.2.1.2). Genes: tal (DQ384_18725, A0A367FGX2)
  D-sedoheptulose 7-phosphate + D-glyceraldehyde 3-phosphate = D-erythrose 4-phosphate + beta-D-fructose 6-phosphate [RHEA:17053]

Sub-pathway: D-ribulose 5-phosphate from D-glucose 6-phosphate (oxidative stage)
Step 1 of 3: glucose-6-phosphate dehydrogenase (NADP(+)) (EC 1.1.1.49); glucose-6-phosphate dehydrogenase [NAD(P)(+)] (EC 1.1.1.363). Genes: zwf (DQ384_18715, A0A367FJ28), zwf (DQ384_02300, A0A367FS76)
  D-glucose 6-phosphate + NADP(+) = 6-phospho-D-glucono-1,5-lactone + NADPH + H(+) [RHEA:15841]
Step 2 of 3: 6-phosphogluconolactonase (EC 3.1.1.31). Genes: pgl (DQ384_18705, A0A367FJ09)
  6-phospho-D-glucono-1,5-lactone + H2O = 6-phospho-D-gluconate + H(+) [RHEA:12556]
Step 3 of 3: phosphogluconate dehydrogenase (NADP(+)-dependent, decarboxylating) (EC 1.1.1.44). Genes: DQ384_17740 (A0A367FI46)
  6-phospho-D-gluconate + NADP(+) = D-ribulose 5-phosphate + CO2 + NADPH [RHEA:10116]
